Thymidylate biosynthesis in Simiaoa sunii NSJ-8

Genome GCF_014337175.1 (Clostridia); 4 of 7 orthologous groups present.

- NrdD, Anaerobic ribonucleoside-triphosphate reductase (COG1328; EC 1.1.98.6): H9Q77_RS06945 (WP_022152943.1, 729 aa), H9Q77_RS10380 (WP_022155168.1, 708 aa), H9Q77_RS10895 (WP_249325537.1, 797 aa), H9Q77_RS14835 (WP_118548260.1, 723 aa)
- Dut, dUTP pyrophosphatase (dUTPase) (COG0756; EC 3.6.1.23): H9Q77_RS06955 (WP_118547206.1, 170 aa)
- ThyA, Thymidylate synthase (COG0207; EC 2.1.1.45): H9Q77_RS10135 (WP_249325413.1, 282 aa)
- Tmk, Thymidylate kinase (COG0125; EC 2.7.4.9): H9Q77_RS03170 (WP_249326514.1, 206 aa)
Not found in this genome: Dcd (COG0717), Dut2 (COG4508), ThyX (COG1351)
